AGORA2 Enterococcus faecalis ERR1203921: Glycine, serine, alanine, and threonine metabolism
Organism: Enterococcus faecalis ERR1203921
10 reactions and 8 genes.

1. aspartate kinase, irreversible (ASPKi)
   L-aspartate + ATP => 4-Phospho-L-aspartate + ADP  (cytosol)
   Genes: ERR1203921.contigs.RAST.CDS.2327

2. aspartate-semialdehyde dehydrogenase (ASAD), EC 1.2.1.11
   L-Aspartate 4-semialdehyde + NADP+ + phosphate <=> 4-Phospho-L-aspartate + H+ + NADPH  (cytosol)
   Genes: ERR1203921.contigs.RAST.CDS.1388

3. glycine cleavage complex (GCCb), EC 2.1.2.10
   S-Aminomethyldihydrolipoylprotein + 5,6,7,8-Tetrahydrofolate => Dihydrolipolprotein + 5,10-Methylenetetrahydrofolate + Ammonium  (cytosol)
   Genes: ERR1203921.contigs.RAST.CDS.1522 and unknown gene

4. glycine-cleavage complex (GCCc), EC 1.8.1.4
   Dihydrolipolprotein + NAD+ => H+ + Lipoylprotein + NADH  (cytosol)
   Genes: (ERR1203921.contigs.RAST.CDS.1522 and unknown genes and ERR1203921.contigs.RAST.CDS.1522 and unknown gene)

5. Glycine Hydroxymethyltransferase, Reversible (GHMT2r), EC 2.1.2.1
   L-serine + 5,6,7,8-Tetrahydrofolate <=> Glycine + H2O + 5,10-Methylenetetrahydrofolate  (cytosol)
   Genes: ERR1203921.contigs.RAST.CDS.1509

6. homoserine dehydrogenase (NADH) (HSDx), EC 1.1.1.3
   L-homoserine + NAD+ <=> L-Aspartate 4-semialdehyde + H+ + NADH  (cytosol)
   Genes: ERR1203921.contigs.RAST.CDS.1588

7. homoserine dehydrogenase (NADPH) (HSDy), EC 1.1.1.3
   L-homoserine + NADP+ <=> L-Aspartate 4-semialdehyde + H+ + NADPH  (cytosol)
   Genes: ERR1203921.contigs.RAST.CDS.1588

8. homoserine kinase (HSK), EC 2.7.1.39
   ATP + L-homoserine => ADP + H+ + O-phosphonato-L-homoserine(2-)  (cytosol)
   Genes: ERR1203921.contigs.RAST.CDS.1590

9. Threonine Synthase (THRS), EC 4.2.3.1
   H2O + O-phosphonato-L-homoserine(2-) => phosphate + L-threonine  (cytosol)
   Genes: ERR1203921.contigs.RAST.CDS.1589

10. serine-pyruvate aminotransferase (SPTc), EC 2.6.1.51
   Pyruvate + L-serine <=> L-alanine + 3-hydroxypyruvate  (cytosol)
   Genes: ERR1203921.contigs.RAST.CDS.908 and ERR1203921.contigs.RAST.CDS.908